# Arabinogalactan biosynthesis - Mycobacterium - Mycobacterium gallinarum
KEGG pathway mgau00572
Organism: Mycobacterium gallinarum (Prokaryotes > Bacteria > Actinomycetota > Mycobacterium)
Projected from a reference pathway through KEGG orthologs, so not all of it need apply to this organism.
Class: Metabolism > Glycan biosynthesis and metabolism

## Galactofuranan biosynthesis, decaprenyl phosphate + UDP-GlcNAc (+ dTDP-Rha/UDP-Galf) => GL-5 (module M00888, complete in this genome)
1) Decaprenol phosphate + UDP-N-acetyl-D-glucosamine => GlcNAc-pyrophosphoryldecaprenol. UDP-N-acetyl-D-glucosamine + Decaprenol phosphate <=> UMP + GlcNAc-pyrophosphoryldecaprenol (R12075, EC 2.7.8.35). Catalysed by UDP-GlcNAc:undecaprenyl-phosphate/decaprenyl-phosphate GlcNAc-1-phosphate transferase: wecA (MGALJ_27210).
2) GlcNAc-pyrophosphoryldecaprenol + dTDP-L-rhamnose => Rhamnosyl-N-acetyl-glucosaminyl-decaprenyl diphosphate. dTDP-L-rhamnose + GlcNAc-pyrophosphoryldecaprenol <=> dTDP + Rhamnosyl-N-acetyl-glucosaminyl-decaprenyl diphosphate (R12077, EC 2.4.1.289). Catalysed by N-acetylglucosaminyl-diphospho-decaprenol L-rhamnosyltransferase: MGALJ_57720.
3) Rhamnosyl-N-acetyl-glucosaminyl-decaprenyl diphosphate + UDP-alpha-D-galactofuranose => Glycolipid 3. UDP-alpha-D-galactofuranose + Rhamnosyl-N-acetyl-glucosaminyl-decaprenyl diphosphate <=> UDP + Glycolipid 3 (R12078, EC 2.4.1.287). Catalysed by rhamnopyranosyl-N-acetylglucosaminyl-diphospho-decaprenol beta-1,3/1,4-galactofuranosyltransferase: MGALJ_41290.
4) Glycolipid 3 => Glycolipid 4. UDP-alpha-D-galactofuranose + Glycolipid 3 <=> UDP + Glycolipid 4 (R12079, EC 2.4.1.287). Catalysed by rhamnopyranosyl-N-acetylglucosaminyl-diphospho-decaprenol beta-1,3/1,4-galactofuranosyltransferase: MGALJ_41290.
5) Glycolipid 4 => Glycolipid 5. UDP-alpha-D-galactofuranose + Glycolipid 4 <=> UDP + Glycolipid 5 (R12080, EC 2.4.1.288). Catalysed by galactofuranosylgalactofuranosylrhamnosyl-N-acetylglucosaminyl-diphospho-decaprenol beta-1,5/1,6-galactofuranosyltransferase: glfT2 (MGALJ_45260).

## Further reactions
  AGP + Trehalose monomycolate => mAGP. Trehalose monomycolate + AGP <=> alpha,alpha-Trehalose + mAGP (R13278, EC 2.3.1.-). Catalysed by diacylglycerol O-acyltransferase / trehalose O-mycolyltransferase / mycolyltransferase Ag85: MGALJ_16850, fbpC_2 (MGALJ_22690), MGALJ_44660, MGALJ_45300, MGALJ_45310, MGALJ_53570, fbpB (MGALJ_59480).

## Other genes on the map
  aftA (MGALJ_45440): arabinofuranosyltransferase AftA [K13686; EC 2.4.2.46]
  MGALJ_45290: membrane protein [K13687; EC 2.4.2.-]
  MGALJ_09550: alpha-(1->3)-arabinofuranosyltransferase [K16647; EC 2.4.2.47]
  MGALJ_45420: arabinosyltransferase
  MGALJ_45410: arabinosyltransferase
  aftD (MGALJ_47330): alpha-(1->3)-arabinofuranosyltransferase [K16648; EC 2.4.2.-]
  MGALJ_57700: LytR family transcriptional regulator [K27775]

## Modules complete in this genome
  Galactofuranan biosynthesis, decaprenyl phosphate + UDP-GlcNAc (+ dTDP-Rha/UDP-Galf) => GL-5 (M00888)
